Glycerophospholipid metabolism - Candidatus Pelagibacter giovannonii
KEGG pathway peg00564
Organism: Candidatus Pelagibacter giovannonii (Prokaryotes > Bacteria > Alphaproteobacteria > Pelagibacter)
Derived from the reference map by orthology, which does not show that the pathway is active here.
Class: Metabolism > Lipid metabolism

[Phosphatidylethanolamine (PE) biosynthesis, PA => PS => PE (module M00093, complete in this genome)]
Step 1: Phosphatidate => CDP-diacylglycerol. CTP + Phosphatidate <=> Diphosphate + CDP-diacylglycerol (R01799, EC 2.7.7.41). Catalysed by phosphatidate cytidylyltransferase: E5R92_01435.
Step 2: CDP-diacylglycerol => Phosphatidylserine. CDP-diacylglycerol + L-Serine <=> CMP + Phosphatidylserine (R01800, EC 2.7.8.8). Catalysed by CDP-diacylglycerol---serine O-phosphatidyltransferase: pssA (E5R92_02840).
Step 3: Phosphatidylserine => Phosphatidylethanolamine. Phosphatidylserine <=> Phosphatidylethanolamine + CO2 (R02055, EC 4.1.1.65). Catalysed by phosphatidylserine decarboxylase: E5R92_02845.

[Further reactions]
- sn-Glycerol 3-phosphate <=> Glycerone phosphate. sn-Glycerol 3-phosphate + NAD+ <=> Glycerone phosphate + NADH + H+ (R00842, EC 1.1.1.94). Catalysed by glycerol-3-phosphate dehydrogenase (NAD(P)+): E5R92_06775.
- 1-Acyl-sn-glycerol 3-phosphate => Phosphatidate. Phosphatidate + CoA <=> 1-Acyl-sn-glycerol 3-phosphate + Acyl-CoA (R02241, EC 2.3.1.51). Catalysed by 1-acyl-sn-glycerol-3-phosphate acyltransferase: E5R92_04255.
- sn-Glycerol 3-phosphate <=> Glycerone phosphate. sn-Glycerol 3-phosphate + NADP+ <=> Glycerone phosphate + NADPH + H+ (R00844, EC 1.1.1.94). Catalysed by glycerol-3-phosphate dehydrogenase (NAD(P)+): E5R92_06775.
- sn-Glycerol 3-phosphate <=> Glycerone phosphate. sn-Glycerol 3-phosphate + FAD <=> Glycerone phosphate + FADH2 (R00848, EC 1.1.5.3). Catalysed by glycerol-3-phosphate dehydrogenase subunit C: E5R92_04315.
- sn-Glycerol 3-phosphate => 1-Acyl-sn-glycerol 3-phosphate. Acyl phosphate + sn-Glycerol 3-phosphate <=> 1-Acyl-sn-glycerol 3-phosphate + Orthophosphate (R12241, EC 2.3.1.275). Catalysed by acyl phosphate:glycerol-3-phosphate acyltransferase: plsY (E5R92_00620).
- Phosphatidylglycerophosphate => Phosphatidylglycerol. Phosphatidylglycerophosphate + H2O <=> Phosphatidylglycerol + Orthophosphate (R02029, EC 3.1.3.27). Catalysed by phosphatidylglycerophosphatase A: E5R92_01310.
- CDP-diacylglycerol + Phosphatidylglycerol => Cardiolipin. Phosphatidylglycerol + CDP-diacylglycerol <=> Cardiolipin + CMP (R02030, EC 2.7.8.41). Catalysed by cardiolipin synthase (CMP-forming): pgsA (E5R92_05870).

[Modules complete in this genome]
- Phosphatidylethanolamine (PE) biosynthesis, PA => PS => PE (M00093)
